Organism: Litoreibacter roseus. Proteins placed by automatic annotation (unreviewed entries).

Sub-pathway: UDP-alpha-D-glucuronate from UDP-alpha-D-glucose
Step 1 of 1: UDP-glucose 6-dehydrogenase (EC 1.1.1.22). Genes: algD (KIN_02700, A0A6N6JAN8), KIN_20460 (A0A6N6JIE2)
  UDP-alpha-D-glucose + 2 NAD(+) + H2O = UDP-alpha-D-glucuronate + 2 NADH + 3 H(+) [RHEA:23596]

Pathway: UDP-alpha-D-glucuronate biosynthesis (nucleotide-sugar biosynthesis) in Litoreibacter roseus.
